Oxidative phosphorylation - Polynucleobacter wuianus
KEGG pathway pwu00190
Organism: Polynucleobacter wuianus (Prokaryotes > Bacteria > Betaproteobacteria > Polynucleobacter)
The steps and any description are KEGG's general ones. This genome's genes are matched to them by orthology.
Class: Metabolism > Energy metabolism

[Reactions]
* Succinate + Quinone => Fumarate + Hydroquinone. Quinone + Succinate <=> Hydroquinone + Fumarate (R02164, EC 1.3.5.1). Catalysed by succinate dehydrogenase flavoprotein subunit: A8O14_04305; succinate dehydrogenase iron-sulfur subunit: A8O14_04310; succinate dehydrogenase cytochrome b subunit: A8O14_04295; succinate dehydrogenase membrane anchor subunit: A8O14_04300; succinate dehydrogenase flavoprotein subunit: A8O14_02420; succinate dehydrogenase iron-sulfur subunit: A8O14_02395; succinate dehydrogenase subunit C: A8O14_02400; succinate dehydrogenase subunit D: A8O14_02405.
* Ubiquinone + NADH + H+ => Ubiquinol + NAD+. Ubiquinone + NADH + H+ + 4 H+ <=> Ubiquinol + NAD+ + 4 H+ (R11945, EC 7.1.1.2). Catalysed by NADH-quinone oxidoreductase subunit A: A8O14_04735; NADH-quinone oxidoreductase subunit B: A8O14_04740; NADH-quinone oxidoreductase subunit C: A8O14_04745; NADH-quinone oxidoreductase subunit D: A8O14_04750; NADH-quinone oxidoreductase subunit E: A8O14_04755; NADH-quinone oxidoreductase subunit F: A8O14_04760; NADH-quinone oxidoreductase subunit G: A8O14_04765; NADH-quinone oxidoreductase subunit H: A8O14_04770; NADH-quinone oxidoreductase subunit I: A8O14_04775; NADH-quinone oxidoreductase subunit J: A8O14_04780; NADH-quinone oxidoreductase subunit K: A8O14_04785; NADH-quinone oxidoreductase subunit L: A8O14_04790; NADH-quinone oxidoreductase subunit M: A8O14_04795; NADH-quinone oxidoreductase subunit N: A8O14_04800.

[Other genes on the map]
* A8O14_08510: pyridine nucleotide-disulfide oxidoreductase [K03885; EC 1.6.5.9]
* A8O14_00665: ubiquinol-cytochrome c reductase iron-sulfur subunit [K00411; EC 7.1.1.8]
* A8O14_00670: cytochrome B [K00412]
* A8O14_00675: cytochrome C [K00413]
* A8O14_10770: protoheme IX farnesyltransferase [K02257; EC 2.5.1.141]
* A8O14_10795: MFS transporter [K02276; EC 7.1.1.9]
* A8O14_10810: cytochrome c oxidase subunit I [K02274; EC 7.1.1.9]
* A8O14_10815: cytochrome c oxidase subunit II [K02275; EC 7.1.1.9]
* A8O14_10805: cytochrome c oxidase assembly protein [K02258]
* A8O14_10775: cytochrome C oxidase subunit I [K02259; EC 1.17.99.9]
* A8O14_08125: cytochrome c oxidase, cbb3-type subunit I [K00404; EC 7.1.1.9]
* A8O14_08120: cytochrome c oxidase, cbb3-type subunit II [K00405]
* A8O14_08115: cytochrome C oxidase subunit I [K00407]
* A8O14_08110: cytochrome c oxidase, cbb3-type subunit III [K00406]
* A8O14_08610: cytochrome D ubiquinol oxidase subunit I [K00425; EC 7.1.1.7]
* A8O14_08615: cytochrome d ubiquinol oxidase subunit II [K00426; EC 7.1.1.7]
* A8O14_00175: cytochrome c, class I [K08738]
* A8O14_00105: F0F1 ATP synthase subunit alpha [K02111; EC 7.1.2.2, 7.2.2.1]
* A8O14_00115: F0F1 ATP synthase subunit beta [K02112; EC 7.1.2.2, 7.2.2.1]
* A8O14_00110: F0F1 ATP synthase subunit gamma [K02115]
* A8O14_00100: ATP synthase F1 subunit delta [K02113]
* A8O14_00120: F0F1 ATP synthase subunit epsilon [K02114]
* A8O14_00085: F0F1 ATP synthase subunit A [K02108]
* A8O14_00095: F0F1 ATP synthase subunit B [K02109]
* A8O14_00090: F0F1 ATP synthase subunit C [K02110]
* A8O14_07020: inorganic pyrophosphatase [K01507; EC 3.6.1.1]
* A8O14_05020: polyphosphate kinase 2 [K22468; EC 2.7.4.34]
* A8O14_05100: polyphosphate kinase 2 [K22468; EC 2.7.4.34]

[Compounds on the reference map, across all species]
H2O; ATP; NAD+; NADH; Oxygen; ADP; Orthophosphate; Diphosphate; Succinate; H+; Fumarate; Triphosphate

[Modules complete in this genome]
* Fumarate reductase, prokaryotes (M00150)
* Cytochrome c oxidase, cbb3-type (M00156)
* NADH:quinone oxidoreductase, prokaryotes (M00144)
* Succinate dehydrogenase, prokaryotes (M00149)
* Cytochrome bc1 complex respiratory unit (M00151)
* Cytochrome c oxidase, prokaryotes (M00155)
* F-type ATPase, prokaryotes and chloroplasts (M00157)
